Purine and Pyrimidine Biosynthesis in Lysobacter capsici 55
Subsystem of EMBL GEMs Lysobacter capsici 55, a genome-scale metabolic model of Lysobacter capsici 55. It holds 21 reactions and 24 genes.
The model file names no subsystems; reactions are grouped by the subsystem or pathway that their identifiers have in BiGG, VMH, KEGG or MetaCyc, so a group may be only a fragment of its pathway.

1. Adenylosuccinate synthase (ADSS), EC 6.3.4.4
   L-Aspartate + GTP + IMP → N6-(1,2-Dicarboxyethyl)-AMP + GDP + 2 H+ + Phosphate  (cytosol)
   Genes: WP_056112691.1

2. Adenylsuccinate lyase (ADSL1r), EC 4.3.2.2
   N6-(1,2-Dicarboxyethyl)-AMP ⇌ AMP + Fumarate  (cytosol)
   Genes: WP_036104208.1 or WP_057920513.1 or WP_082648256.1

3. Adenylosuccinate lyase (ADSL2r), EC 4.3.2.2
   (S)-2-[5-Amino-1-(5-phospho-D-ribosyl)imidazole-4-carboxamido]succinate ⇌ 5-Amino-1-(5-Phospho-D-ribosyl)imidazole-4-carboxamide + Fumarate  (cytosol)
   Genes: WP_036104208.1 or WP_057920513.1 or WP_082648256.1

4. Phosphoribosylaminoimidazolecarboxamide formyltransferase (AICART), EC 2.1.2.3
   10-Formyltetrahydrofolate + 5-Amino-1-(5-Phospho-D-ribosyl)imidazole-4-carboxamide ⇌ 5-Formamido-1-(5-phospho-D-ribosyl)imidazole-4-carboxamide + 5,6,7,8-Tetrahydrofolate  (cytosol)
   Genes: WP_057920701.1

5. IMP cyclohydrolase (IMPC), EC 3.5.4.10
   H2O + IMP ⇌ 5-Formamido-1-(5-phospho-D-ribosyl)imidazole-4-carboxamide  (cytosol)
   Genes: WP_057920701.1

6. Phosphoribosylglycinamide formyltransferase (GARFT), EC 2.1.2.2
   10-Formyltetrahydrofolate + N1-(5-Phospho-D-ribosyl)glycinamide ⇌ N2-Formyl-N1-(5-phospho-D-ribosyl)glycinamide + H+ + 5,6,7,8-Tetrahydrofolate  (cytosol)
   Genes: WP_046655783.1

7. Phosphoribosylformylglycinamidine synthase (PRFGS), EC 6.3.5.3
   ATP + N2-Formyl-N1-(5-phospho-D-ribosyl)glycinamide + L-Glutamine + H2O → ADP + 2-(Formamido)-N1-(5-phospho-D-ribosyl)acetamidine + L-Glutamate + H+ + Phosphate  (cytosol)
   Genes: WP_082648915.1

8. Phosphoribosylaminoimidazole synthase (PRAIS), EC 6.3.3.1
   ATP + 2-(Formamido)-N1-(5-phospho-D-ribosyl)acetamidine → ADP + 5-amino-1-(5-phospho-D-ribosyl)imidazole + 2 H+ + Phosphate  (cytosol)
   Genes: WP_046658833.1

9. Aspartate carbamoyltransferase (ASPCT), EC 2.1.3.2
   L-Aspartate + Carbamoyl phosphate → N-Carbamoyl-L-aspartate + H+ + Phosphate  (cytosol)
   Genes: WP_057920935.1

10. Dihydroorotase (DHORTS), EC 3.5.2.3
   (S)-Dihydroorotate + H2O ⇌ N-Carbamoyl-L-aspartate + H+  (cytosol)
   Genes: IEQ11_RS15180 [WP_036102704_1] or WP_057920576.1

11. CTP synthase (glutamine) (CTPS2), EC 6.3.4.2
   ATP + L-Glutamine + H2O + UTP → ADP + CTP + L-Glutamate + 2 H+ + Phosphate  (cytosol)
   Genes: WP_057922193.1

12. Dihydoorotic acid dehydrogenase  irreversible (DHORDi), EC 1.3.99.11
   (S)-Dihydroorotate + O2 → Hydrogen peroxide + Orotate  (cytosol)
   Genes: WP_057922023.1

13. Orotate phosphoribosyltransferase (ORPT), EC 2.4.2.10
   Orotidine 5'-phosphate + Diphosphate ⇌ Orotate + 5-Phospho-alpha-D-ribose 1-diphosphate  (cytosol)
   Genes: WP_057920499.1

14. Glutamine phosphoribosyldiphosphate amidotransferase (GLUPRT), EC 2.4.2.14
   L-Glutamine + H2O + 5-Phospho-alpha-D-ribose 1-diphosphate → L-Glutamate + Diphosphate + 5-Phospho-beta-D-ribosylamine  (cytosol)
   Genes: purF [WP_036114624_1]

15. Phosphoribosylglycinamide synthase (PRAGSr), EC 6.3.4.13
   ATP + Glycine + 5-Phospho-beta-D-ribosylamine ⇌ ADP + N1-(5-Phospho-D-ribosyl)glycinamide + H+ + Phosphate  (cytosol)
   Genes: WP_057920699.1

16. GAR transformylase-T (GART), EC 2.1.2.-
   ATP + Formate + N1-(5-Phospho-D-ribosyl)glycinamide → ADP + N2-Formyl-N1-(5-phospho-D-ribosyl)glycinamide + H+ + Phosphate  (cytosol)
   Genes: purT [WP_057922117_1]

17. IMP dehydrogenase (IMPD), EC 1.1.1.205
   H2O + IMP + NAD+ → H+ + NADH + Xanthosine 5'-phosphate  (cytosol)
   Genes: IEQ11_RS05430 [WP_046655704_1] or guaB [WP_046656447_1]

18. GMP synthase (GMPS), EC 6.3.5.2
   ATP + Ammonium + Xanthosine 5'-phosphate → AMP + GMP + 2 H+ + Diphosphate  (cytosol)
   Genes: WP_057921338.1

19. GMP synthase (GMPS2), EC 6.3.5.2
   ATP + L-Glutamine + H2O + Xanthosine 5'-phosphate → AMP + L-Glutamate + GMP + 2 H+ + Diphosphate  (cytosol)
   Genes: WP_036103103.1 or WP_057921338.1 or WP_082648766.1

20. Orotidine-5'-phosphate decarboxylase (OMPDC), EC 4.1.1.23
   H+ + Orotidine 5'-phosphate → CO2 + UMP  (cytosol)
   Genes: WP_036104714.1

21. Phosphoribosylaminoimidazolesuccinocarboxamide synthase (PRASCSi), EC 6.3.2.6
   5-amino-1-(5-phospho-D-ribosyl)imidazole-4-carboxylate + L-Aspartate + ATP → (S)-2-[5-Amino-1-(5-phospho-D-ribosyl)imidazole-4-carboxamido]succinate + ADP + H+ + Phosphate  (cytosol)
   Genes: IEQ11_RS20360 [WP_036115470_1]

Genes: WP_036104208.1, WP_057920513.1, WP_082648256.1, WP_056112691.1, WP_057920701.1, WP_057920935.1, WP_057922193.1, WP_057922023.1, IEQ11_RS15180, WP_057920576.1, WP_046655783.1, purT, purF, WP_057921338.1, WP_036103103.1, WP_082648766.1, IEQ11_RS05430, guaB, WP_036104714.1, WP_057920499.1, WP_057920699.1, WP_046658833.1, IEQ11_RS20360, WP_082648915.1